Organism: Jeotgalibacillus alimentarius. Proteins placed by automatic annotation (unreviewed entries).

Member: coproporphyrinogen III oxidase (coproporphyrin-forming) (EC 1.3.3.15). Genes: KP77_15160 (A0A0C2W0J6)
  coproporphyrinogen III + 3 O2 = coproporphyrin III + 3 H2O2 [RHEA:43436]
Member: coproporphyrin ferrochelatase (EC 4.99.1.9). Genes: cpfC (KP77_15150, A0A0C2RIZ4)
  Fe-coproporphyrin III + 2 H(+) = coproporphyrin III + Fe(2+) [RHEA:49572]

Pathway: protoheme biosynthesis (porphyrin-containing compound metabolism) in Jeotgalibacillus alimentarius.
